Organism: Alishewanella jeotgali KCTC 22429. Proteins placed by automatic annotation (unreviewed entries).

Sub-pathway: L-seryl-tRNA(Sec) from L-serine and tRNA(Sec)
Step 1 of 1: serine--tRNA ligase (EC 6.1.1.11). Genes: serS (AJE_01621, H3ZAH1)
  tRNA(Sec) + L-serine + ATP = L-seryl-tRNA(Sec) + AMP + diphosphate + H(+) [RHEA:42580]
  tRNA(Ser) + L-serine + ATP = L-seryl-tRNA(Ser) + AMP + diphosphate + H(+) [RHEA:12292]

Pathway: selenocysteinyl-tRNA(Sec) biosynthesis (aminoacyl-trna biosynthesis) in Alishewanella jeotgali KCTC 22429.
